Pathway: Vancomycin resistance - Reichenbachiella agarivorans
KEGG pathway rek01502
Organism: Reichenbachiella agarivorans (Prokaryotes > Bacteria > Bacteroidota > Reichenbachiella)
Derived from the reference map by orthology, which does not show that the pathway is active here.
Class: Human Diseases > Drug resistance: antimicrobial

Genes
- ddlA (N6H18_13875): D-alanine--D-alanine ligase [K01921; EC 6.3.2.4]
- N6H18_01540: bifunctional UDP-N-acetylmuramoyl-tripeptide:D-alanyl-D-alanine ligase/alanine racemase [K01798; EC 5.1.1.1, 6.3.2.10]
- murF (N6H18_04625): UDP-N-acetylmuramoyl-tripeptide--D-alanyl-D-alanine ligase [K01929; EC 6.3.2.10]
- mraY (N6H18_10295): phospho-N-acetylmuramoyl-pentapeptide-transferase [K01000; EC 2.7.8.13]
- murG (N6H18_10310): undecaprenyldiphospho-muramoylpentapeptide beta-N-acetylglucosaminyltransferase [K02563; EC 2.4.1.227]
